# Cysteine and methionine metabolism - Pseudanabaena galeata
KEGG pathway pgx00270
Organism: Pseudanabaena galeata (Prokaryotes > Bacteria > Cyanobacteriota > Pseudanabaena)
Projected from a reference pathway through KEGG orthologs, so not all of it need apply to this organism.
Only part of this genome's gene assignments is listed here.
Class: Metabolism > Amino acid metabolism

Cysteine biosynthesis, serine => cysteine (module M00021, complete in this genome):
1) L-Serine <=> O-Acetyl-L-serine. L-Serine + Acetyl-CoA <=> O-Acetyl-L-serine + CoA (R00586, EC 2.3.1.30). Catalysed by serine O-acetyltransferase: cysE (OA858_05270), cysE (OA858_13725).
2) O-Acetyl-L-serine + Hydrogen sulfide => L-Cysteine. O-Acetyl-L-serine + Hydrogen sulfide <=> L-Cysteine + Acetate (R00897, EC 2.5.1.47). Catalysed by cysteine synthase: cysK (OA858_05535).

Methionine degradation (module M00035, partly present):
1) L-Methionine => S-Adenosyl-L-methionine. Orthophosphate + Diphosphate + S-Adenosyl-L-methionine <=> ATP + L-Methionine + H2O (R00177, EC 2.5.1.6). Catalysed by S-adenosylmethionine synthetase: metK (OA858_05935).
2) S-Adenosyl-L-methionine => S-Adenosyl-L-homocysteine. S-Adenosyl-L-methionine + DNA cytosine <=> S-Adenosyl-L-homocysteine + 5-Methylcytosine in DNA (R04858, EC 2.1.1.37). Catalysed by DNA (cytosine-5)-methyltransferase 1: OA858_01210, OA858_05970, OA858_12620.
3) S-Adenosyl-L-homocysteine => L-Homocysteine. S-Adenosyl-L-homocysteine + H2O <=> Adenosine + L-Homocysteine (R00192, EC 3.13.2.1). Catalysed by adenosylhomocysteinase: ahcY (OA858_01620).
4) L-Serine + L-Homocysteine => L-Cystathionine. Reaction R01290.

Further reactions:
- 5'-Methylthioadenosine => S-Methyl-5-thio-D-ribose 1-phosphate. 5'-Methylthioadenosine + Orthophosphate <=> Adenine + S-Methyl-5-thio-D-ribose 1-phosphate (R01402, EC 2.4.2.28). Catalysed by purine-nucleoside/S-methyl-5'-thioadenosine phosphorylase / adenosine deaminase: pgeF (OA858_09765).
- S-Methyl-5-thio-D-ribose 1-phosphate <=> S-Methyl-5-thio-D-ribulose 1-phosphate (R04420, EC 5.3.1.23). Catalysed by methylthioribose-1-phosphate isomerase: mtnA (OA858_18690).
- L-Aspartate => 4-Phospho-L-aspartate. ATP + L-Aspartate <=> ADP + 4-Phospho-L-aspartate (R00480, EC 2.7.2.4). Catalysed by aspartate kinase: OA858_01390.
- L-Homoserine => O-Phospho-L-homoserine. ATP + L-Homoserine <=> ADP + O-Phospho-L-homoserine (R01771, EC 2.7.1.39). Catalysed by homoserine kinase: thrB (OA858_10330).
- L-Homocysteine => L-Methionine. 5-Methyltetrahydrofolate + L-Homocysteine <=> Tetrahydrofolate + L-Methionine (R00946, EC 2.1.1.13). Catalysed by 5-methyltetrahydrofolate--homocysteine methyltransferase: metH (OA858_21190).
- L-Aspartate 4-semialdehyde => L-Homocysteine. Hydrogen sulfide + L-Aspartate 4-semialdehyde + 2 Reduced ferredoxin + 2 H+ <=> L-Homocysteine + H2O + 2 Oxidized ferredoxin (R12505, EC 2.8.1.16). Catalysed by L-aspartate semialdehyde sulfurtransferase: OA858_05925.
- Mercaptopyruvate => Pyruvate. Mercaptopyruvate + Thioredoxin <=> Hydrogen sulfide + Pyruvate + Thioredoxin disulfide (R03105, EC 2.8.1.2). Catalysed by thiosulfate/3-mercaptopyruvate sulfurtransferase: OA858_08115.
- 3-Phosphonooxypyruvate <=> 3-Phospho-D-glycerate. 3-Phospho-D-glycerate + NAD+ <=> 3-Phosphonooxypyruvate + NADH + H+ (R01513, EC 1.1.1.95). Catalysed by D-3-phosphoglycerate dehydrogenase / 2-oxoglutarate reductase: OA858_20545, serA (OA858_21300).
- O-Phospho-L-serine => L-Cysteine. O-Phospho-L-serine + Hydrogen sulfide <=> L-Cysteine + Orthophosphate (R07274, EC 2.5.1.47). Catalysed by cysteine synthase: cysK.
- (2R)-3-Sulfolactate <=> 3-Sulfopyruvate. (2R)-3-Sulfolactate + NAD+ <=> 3-Sulfopyruvate + NADH + H+ (R07136, EC 1.1.1.37). Catalysed by malate dehydrogenase: mdh (OA858_21595).

Modules complete in this genome:
- Cysteine biosynthesis, serine => cysteine (M00021)
